Organism: Cucumis sativus
Source: MapMan bin assignment (MapMan store resource 536)

Genes assigned to this bin (7):
csav3_6g007200, csav3_3g017700, csav3_5g036660, csav3_4g023570, csav3_3g019890, csav3_3g019900, csav3_5g024810

MapMan bin: Protein homeostasis > ubiquitin-proteasome system > ubiquitin-fold protein conjugation > ubiquitin conjugation (ubiquitylation) > ubiquitin-ligase E3 activities > RING-domain E3 ligase activities > E3 ubiquitin ligase (SINA)
Identifier: 19.2.2.1.4.3.5
Parent bin: Protein homeostasis > ubiquitin-proteasome system > ubiquitin-fold protein conjugation > ubiquitin conjugation (ubiquitylation) > ubiquitin-ligase E3 activities > RING-domain E3 ligase activities
